ZNF48: predicted functional interactions
Reactome functional interaction network. Organism: Homo sapiens.

- ZNF48 has a predicted functional interaction (classifier score) with KLF16 (0.89), PRDM15 (0.91), ZBTB47 (0.96), ZBTB7B (0.89), ZFP1 (0.89), ZFP62 (0.96), ZIM3 (0.89), ZNF100 (0.89), ZNF121 (0.96), ZNF14 (0.89), ZNF160 (0.89), ZNF169 (0.89), ZNF189 (0.89), ZNF208 (0.89), ZNF221 (0.89), ZNF225 (0.89), ZNF226 (0.89), ZNF253 (0.89), ZNF304 (0.89), ZNF311 (0.89), ZNF317 (0.93), ZNF319 (0.89), ZNF329 (0.89), ZNF333 (0.89), ZNF343 (0.89), ZNF383 (0.89), ZNF408 (0.90), ZNF418 (0.89), ZNF419 (0.89), ZNF433 (0.89), ZNF440 (0.89), ZNF460 (0.89), ZNF461 (0.89), ZNF467 (0.96), ZNF480 (0.89), ZNF485 (0.89), ZNF486 (0.89), ZNF491 (0.89), ZNF493 (0.89), ZNF497 (0.89), ZNF502 (0.89), ZNF528 (0.89), ZNF530 (0.89), ZNF534 (0.89), ZNF548 (0.89), ZNF549 (0.89), ZNF554 (0.89), ZNF557 (0.89), ZNF558 (0.89), ZNF566 (0.89), ZNF569 (0.89), ZNF571 (0.89), ZNF584 (0.89), ZNF596 (0.89), ZNF606 (0.89), ZNF610 (0.89), ZNF613 (0.89), ZNF615 (0.89), ZNF620 (0.89), ZNF627 (0.89), ZNF629 (0.96), ZNF630 (0.89), ZNF653 (0.90), ZNF664 (0.89), ZNF665 (0.89), ZNF669 (0.89), ZNF670 (0.89), ZNF676 (0.89), ZNF679 (0.89), ZNF682 (0.89), ZNF683 (0.89), ZNF689 (0.90), ZNF701 (0.89), ZNF707 (0.89), ZNF713 (0.89), ZNF714 (0.96), ZNF75A (0.89), ZNF768 (0.93), ZNF770 (0.93), ZNF774 (0.96), ZNF778 (0.89), ZNF785 (0.89), ZNF786 (0.89), ZNF792 (0.96), ZNF793 (0.89), ZNF808 (0.89), ZNF841 (0.89), ZSCAN4 (0.89), ZXDB (0.89).